Pathway: Fatty acid biosynthesis - Allobosea sp. Tri-49
KEGG pathway boi00061
Organism: Allobosea sp. Tri-49 (Prokaryotes > Bacteria > Alphaproteobacteria > Allobosea)
Derived from the reference map by orthology, which does not show that the pathway is active here.
Class: Metabolism > Lipid metabolism

Fatty acid biosynthesis, elongation (module M00083, complete in this genome):
Step 1: Acetyl-[acyl-carrier protein] + Malonyl-[acyl-carrier protein] => Acetoacetyl-[acp]. Acetyl-[acyl-carrier protein] + Malonyl-[acyl-carrier protein] <=> Acetoacetyl-[acp] + CO2 + Acyl-carrier protein (R04355, EC 2.3.1.179, 2.3.1.41). Catalysed by 3-oxoacyl-[acyl-carrier-protein] synthase I: BLM15_17540; 3-oxoacyl-[acyl-carrier-protein] synthase II: BLM15_02635, BLM15_07055, BLM15_21680, BLM15_21685.
Step 2: Acetoacetyl-[acp] <=> (3R)-3-Hydroxybutanoyl-[acyl-carrier protein]. (3R)-3-Hydroxybutanoyl-[acyl-carrier protein] + NADP+ <=> Acetoacetyl-[acp] + NADPH + H+ (R04533, EC 1.1.1.100). Catalysed by 3-oxoacyl-[acyl-carrier protein] reductase: fabG (BLM15_00210), BLM15_01075, BLM15_02215, BLM15_07065, BLM15_18535, BLM15_18570, BLM15_21675, BLM15_26200, BLM15_28160.
Step 3: (3R)-3-Hydroxybutanoyl-[acyl-carrier protein] <=> But-2-enoyl-[acyl-carrier protein]. (3R)-3-Hydroxybutanoyl-[acyl-carrier protein] <=> But-2-enoyl-[acyl-carrier protein] + H2O (R04428, EC 4.2.1.59). Catalysed by 3-hydroxyacyl-[acyl-carrier protein] dehydratase / trans-2-decenoyl-[acyl-carrier protein] isomerase: BLM15_17545; 3-hydroxyacyl-[acyl-carrier-protein] dehydratase: BLM15_05695, BLM15_21690.
Step 4: But-2-enoyl-[acyl-carrier protein] <=> Butyryl-[acp]. Butyryl-[acp] + NAD+ <=> But-2-enoyl-[acyl-carrier protein] + NADH + H+ (R04429, EC 1.3.1.9). Catalysed by enoyl-[acyl-carrier protein] reductase I: BLM15_17530, BLM15_24640; enoyl-[acyl-carrier protein] reductase II: BLM15_17735. Alternatively: Butyryl-[acp] + NADP+ <=> But-2-enoyl-[acyl-carrier protein] + NADPH + H+ (R04430, EC 1.3.1.10). Catalysed by enoyl-[acyl-carrier protein] reductase I: BLM15_17530, BLM15_24640.
Step 5: Butyryl-[acp] + Malonyl-[acyl-carrier protein] => 3-Oxohexanoyl-[acp]. Butyryl-[acp] + Malonyl-[acyl-carrier protein] <=> 3-Oxohexanoyl-[acp] + CO2 + Acyl-carrier protein (R04952, EC 2.3.1.179, 2.3.1.41). Catalysed by 3-oxoacyl-[acyl-carrier-protein] synthase I: BLM15_17540; 3-oxoacyl-[acyl-carrier-protein] synthase II: BLM15_02635, BLM15_07055, BLM15_21680, BLM15_21685.
Step 6: 3-Oxohexanoyl-[acp] <=> (3R)-3-Hydroxyhexanoyl-[acyl-carrier protein]. (3R)-3-Hydroxyhexanoyl-[acyl-carrier protein] + NADP+ <=> 3-Oxohexanoyl-[acp] + NADPH + H+ (R04953, EC 1.1.1.100). Catalysed by 3-oxoacyl-[acyl-carrier protein] reductase: fabG, BLM15_01075, BLM15_02215, BLM15_07065, BLM15_18535, BLM15_18570, BLM15_21675, BLM15_26200, BLM15_28160.
Step 7: (3R)-3-Hydroxyhexanoyl-[acyl-carrier protein] <=> trans-Hex-2-enoyl-[acp]. (3R)-3-Hydroxyhexanoyl-[acyl-carrier protein] <=> trans-Hex-2-enoyl-[acp] + H2O (R04954, EC 4.2.1.59). Catalysed by 3-hydroxyacyl-[acyl-carrier protein] dehydratase / trans-2-decenoyl-[acyl-carrier protein] isomerase: BLM15_17545; 3-hydroxyacyl-[acyl-carrier-protein] dehydratase: BLM15_05695, BLM15_21690.
Step 8: trans-Hex-2-enoyl-[acp] <=> Hexanoyl-[acp]. Hexanoyl-[acp] + NAD+ <=> trans-Hex-2-enoyl-[acp] + NADH + H+ (R04955, EC 1.3.1.9). Catalysed by enoyl-[acyl-carrier protein] reductase I: BLM15_17530, BLM15_24640; enoyl-[acyl-carrier protein] reductase II: BLM15_17735. Alternatively: Hexanoyl-[acp] + NADP+ <=> trans-Hex-2-enoyl-[acp] + NADPH + H+ (R04956, EC 1.3.1.10). Catalysed by enoyl-[acyl-carrier protein] reductase I: BLM15_17530, BLM15_24640.
Step 9: Hexanoyl-[acp] + Malonyl-[acyl-carrier protein] => 3-Oxooctanoyl-[acp]. Hexanoyl-[acp] + Malonyl-[acyl-carrier protein] <=> 3-Oxooctanoyl-[acp] + CO2 + Acyl-carrier protein (R04957, EC 2.3.1.179, 2.3.1.41). Catalysed by 3-oxoacyl-[acyl-carrier-protein] synthase I: BLM15_17540; 3-oxoacyl-[acyl-carrier-protein] synthase II: BLM15_02635, BLM15_07055, BLM15_21680, BLM15_21685.
Step 10: 3-Oxooctanoyl-[acp] <=> (3R)-3-Hydroxyoctanoyl-[acyl-carrier protein]. (3R)-3-Hydroxyoctanoyl-[acyl-carrier protein] + NADP+ <=> 3-Oxooctanoyl-[acp] + NADPH + H+ (R04536, EC 1.1.1.100). Catalysed by 3-oxoacyl-[acyl-carrier protein] reductase: fabG, BLM15_01075, BLM15_02215, BLM15_07065, BLM15_18535, BLM15_18570, BLM15_21675, BLM15_26200, BLM15_28160.
Step 11: (3R)-3-Hydroxyoctanoyl-[acyl-carrier protein] <=> trans-Oct-2-enoyl-[acp]. (3R)-3-Hydroxyoctanoyl-[acyl-carrier protein] <=> trans-Oct-2-enoyl-[acp] + H2O (R04537, EC 4.2.1.59). Catalysed by 3-hydroxyacyl-[acyl-carrier protein] dehydratase / trans-2-decenoyl-[acyl-carrier protein] isomerase: BLM15_17545; 3-hydroxyacyl-[acyl-carrier-protein] dehydratase: BLM15_05695, BLM15_21690.
Step 12: trans-Oct-2-enoyl-[acp] <=> Octanoyl-[acp]. Octanoyl-[acp] + NAD+ <=> trans-Oct-2-enoyl-[acp] + NADH + H+ (R04958, EC 1.3.1.9). Catalysed by enoyl-[acyl-carrier protein] reductase I: BLM15_17530, BLM15_24640; enoyl-[acyl-carrier protein] reductase II: BLM15_17735. Alternatively: Octanoyl-[acp] + NADP+ <=> trans-Oct-2-enoyl-[acp] + NADPH + H+ (R04959, EC 1.3.1.10). Catalysed by enoyl-[acyl-carrier protein] reductase I: BLM15_17530, BLM15_24640.
Step 13: Octanoyl-[acp] + Malonyl-[acyl-carrier protein] => 3-Oxodecanoyl-[acp]. Octanoyl-[acp] + Malonyl-[acyl-carrier protein] <=> 3-Oxodecanoyl-[acp] + CO2 + Acyl-carrier protein (R04960, EC 2.3.1.179, 2.3.1.41). Catalysed by 3-oxoacyl-[acyl-carrier-protein] synthase I: BLM15_17540; 3-oxoacyl-[acyl-carrier-protein] synthase II: BLM15_02635, BLM15_07055, BLM15_21680, BLM15_21685.
Step 14: 3-Oxodecanoyl-[acp] <=> (3R)-3-Hydroxydecanoyl-[acyl-carrier protein]. (3R)-3-Hydroxydecanoyl-[acyl-carrier protein] + NADP+ <=> 3-Oxodecanoyl-[acp] + NADPH (R04534, EC 1.1.1.100). Catalysed by 3-oxoacyl-[acyl-carrier protein] reductase: fabG, BLM15_01075, BLM15_02215, BLM15_07065, BLM15_18535, BLM15_18570, BLM15_21675, BLM15_26200, BLM15_28160.
Step 15: (3R)-3-Hydroxydecanoyl-[acyl-carrier protein] <=> trans-Dec-2-enoyl-[acp]. (3R)-3-Hydroxydecanoyl-[acyl-carrier protein] <=> trans-Dec-2-enoyl-[acp] + H2O (R04535, EC 4.2.1.59). Catalysed by 3-hydroxyacyl-[acyl-carrier protein] dehydratase / trans-2-decenoyl-[acyl-carrier protein] isomerase: BLM15_17545; 3-hydroxyacyl-[acyl-carrier-protein] dehydratase: BLM15_05695, BLM15_21690.
Step 16: trans-Dec-2-enoyl-[acp] <=> Decanoyl-[acp]. Decanoyl-[acp] + NAD+ <=> trans-Dec-2-enoyl-[acp] + NADH + H+ (R04961, EC 1.3.1.9). Catalysed by enoyl-[acyl-carrier protein] reductase I: BLM15_17530, BLM15_24640; enoyl-[acyl-carrier protein] reductase II: BLM15_17735. Alternatively: Decanoyl-[acp] + NADP+ <=> trans-Dec-2-enoyl-[acp] + NADPH + H+ (R04962, EC 1.3.1.10). Catalysed by enoyl-[acyl-carrier protein] reductase I: BLM15_17530, BLM15_24640.
Step 17: Decanoyl-[acp] + Malonyl-[acyl-carrier protein] => 3-Oxododecanoyl-[acp]. Decanoyl-[acp] + Malonyl-[acyl-carrier protein] <=> 3-Oxododecanoyl-[acp] + CO2 + Acyl-carrier protein (R04963, EC 2.3.1.179, 2.3.1.41). Catalysed by 3-oxoacyl-[acyl-carrier-protein] synthase I: BLM15_17540; 3-oxoacyl-[acyl-carrier-protein] synthase II: BLM15_02635, BLM15_07055, BLM15_21680, BLM15_21685.
Step 18: 3-Oxododecanoyl-[acp] <=> (3R)-3-Hydroxydodecanoyl-[acyl-carrier protein]. (3R)-3-Hydroxydodecanoyl-[acyl-carrier protein] + NADP+ <=> 3-Oxododecanoyl-[acp] + NADPH + H+ (R04964, EC 1.1.1.100). Catalysed by 3-oxoacyl-[acyl-carrier protein] reductase: fabG, BLM15_01075, BLM15_02215, BLM15_07065, BLM15_18535, BLM15_18570, BLM15_21675, BLM15_26200, BLM15_28160.
Step 19: (3R)-3-Hydroxydodecanoyl-[acyl-carrier protein] <=> trans-Dodec-2-enoyl-[acp]. (3R)-3-Hydroxydodecanoyl-[acyl-carrier protein] <=> trans-Dodec-2-enoyl-[acp] + H2O (R04965, EC 4.2.1.59). Catalysed by 3-hydroxyacyl-[acyl-carrier protein] dehydratase / trans-2-decenoyl-[acyl-carrier protein] isomerase: BLM15_17545; 3-hydroxyacyl-[acyl-carrier-protein] dehydratase: BLM15_05695, BLM15_21690.
Step 20: trans-Dodec-2-enoyl-[acp] <=> Dodecanoyl-[acyl-carrier protein]. Dodecanoyl-[acyl-carrier protein] + NAD+ <=> trans-Dodec-2-enoyl-[acp] + NADH + H+ (R04724, EC 1.3.1.9). Catalysed by enoyl-[acyl-carrier protein] reductase I: BLM15_17530, BLM15_24640; enoyl-[acyl-carrier protein] reductase II: BLM15_17735. Alternatively: Dodecanoyl-[acyl-carrier protein] + NADP+ <=> trans-Dodec-2-enoyl-[acp] + NADPH + H+ (R04725, EC 1.3.1.10). Catalysed by enoyl-[acyl-carrier protein] reductase I: BLM15_17530, BLM15_24640.
Step 21: Dodecanoyl-[acyl-carrier protein] + Malonyl-[acyl-carrier protein] => 3-Oxotetradecanoyl-[acp]. Dodecanoyl-[acyl-carrier protein] + Malonyl-[acyl-carrier protein] <=> 3-Oxotetradecanoyl-[acp] + CO2 + Acyl-carrier protein (R04726, EC 2.3.1.179, 2.3.1.41). Catalysed by 3-oxoacyl-[acyl-carrier-protein] synthase I: BLM15_17540; 3-oxoacyl-[acyl-carrier-protein] synthase II: BLM15_02635, BLM15_07055, BLM15_21680, BLM15_21685.
Step 22: 3-Oxotetradecanoyl-[acp] <=> (3R)-3-Hydroxytetradecanoyl-[acyl-carrier protein]. (3R)-3-Hydroxytetradecanoyl-[acyl-carrier protein] + NADP+ <=> 3-Oxotetradecanoyl-[acp] + NADPH + H+ (R04566, EC 1.1.1.100). Catalysed by 3-oxoacyl-[acyl-carrier protein] reductase: fabG, BLM15_01075, BLM15_02215, BLM15_07065, BLM15_18535, BLM15_18570, BLM15_21675, BLM15_26200, BLM15_28160.
Step 23: (3R)-3-Hydroxytetradecanoyl-[acyl-carrier protein] <=> trans-Tetradec-2-enoyl-[acp]. (3R)-3-Hydroxytetradecanoyl-[acyl-carrier protein] <=> trans-Tetradec-2-enoyl-[acp] + H2O (R04568, EC 4.2.1.59). Catalysed by 3-hydroxyacyl-[acyl-carrier protein] dehydratase / trans-2-decenoyl-[acyl-carrier protein] isomerase: BLM15_17545; 3-hydroxyacyl-[acyl-carrier-protein] dehydratase: BLM15_05695, BLM15_21690.
Step 24: trans-Tetradec-2-enoyl-[acp] <=> Tetradecanoyl-[acp]. Tetradecanoyl-[acp] + NAD+ <=> trans-Tetradec-2-enoyl-[acp] + NADH + H+ (R04966, EC 1.3.1.9). Catalysed by enoyl-[acyl-carrier protein] reductase I: BLM15_17530, BLM15_24640; enoyl-[acyl-carrier protein] reductase II: BLM15_17735. Alternatively: Tetradecanoyl-[acp] + NADP+ <=> trans-Tetradec-2-enoyl-[acp] + NADPH + H+ (R04967, EC 1.3.1.10). Catalysed by enoyl-[acyl-carrier protein] reductase I: BLM15_17530, BLM15_24640.
Step 25: Tetradecanoyl-[acp] + Malonyl-[acyl-carrier protein] => 3-Oxohexadecanoyl-[acp]. Tetradecanoyl-[acp] + Malonyl-[acyl-carrier protein] <=> 3-Oxohexadecanoyl-[acp] + CO2 + Acyl-carrier protein (R04968, EC 2.3.1.179, 2.3.1.41). Catalysed by 3-oxoacyl-[acyl-carrier-protein] synthase I: BLM15_17540; 3-oxoacyl-[acyl-carrier-protein] synthase II: BLM15_02635, BLM15_07055, BLM15_21680, BLM15_21685.
Step 26: 3-Oxohexadecanoyl-[acp] <=> (3R)-3-Hydroxypalmitoyl-[acyl-carrier protein]. (3R)-3-Hydroxypalmitoyl-[acyl-carrier protein] + NADP+ <=> 3-Oxohexadecanoyl-[acp] + NADPH + H+ (R04543, EC 1.1.1.100). Catalysed by 3-oxoacyl-[acyl-carrier protein] reductase: fabG, BLM15_01075, BLM15_02215, BLM15_07065, BLM15_18535, BLM15_18570, BLM15_21675, BLM15_26200, BLM15_28160.
Step 27: (3R)-3-Hydroxypalmitoyl-[acyl-carrier protein] <=> trans-Hexadec-2-enoyl-[acp]. (3R)-3-Hydroxypalmitoyl-[acyl-carrier protein] <=> trans-Hexadec-2-enoyl-[acp] + H2O (R04544, EC 4.2.1.59). Catalysed by 3-hydroxyacyl-[acyl-carrier protein] dehydratase / trans-2-decenoyl-[acyl-carrier protein] isomerase: BLM15_17545; 3-hydroxyacyl-[acyl-carrier-protein] dehydratase: BLM15_05695, BLM15_21690.
Step 28: trans-Hexadec-2-enoyl-[acp] <=> Hexadecanoyl-[acp]. Hexadecanoyl-[acp] + NAD+ <=> trans-Hexadec-2-enoyl-[acp] + NADH + H+ (R04969, EC 1.3.1.9). Catalysed by enoyl-[acyl-carrier protein] reductase I: BLM15_17530, BLM15_24640; enoyl-[acyl-carrier protein] reductase II: BLM15_17735. Alternatively: Hexadecanoyl-[acp] + NADP+ <=> trans-Hexadec-2-enoyl-[acp] + NADPH + H+ (R04970, EC 1.3.1.10). Catalysed by enoyl-[acyl-carrier protein] reductase I: BLM15_17530, BLM15_24640.

Fatty acid biosynthesis, initiation (module M00082, complete in this genome):
Step 1: Acetyl-CoA <=> Malonyl-CoA. ATP + Acetyl-CoA + HCO3- <=> ADP + Orthophosphate + Malonyl-CoA (R00742, EC 6.4.1.2). Catalysed by acetyl-CoA carboxylase, biotin carboxylase subunit: BLM15_04740; acetyl-CoA carboxylase carboxyl transferase subunit alpha: BLM15_23535; acetyl-CoA carboxylase carboxyl transferase subunit beta: BLM15_19625; acetyl-CoA carboxylase biotin carboxyl carrier protein: BLM15_04735.
Step 2: Malonyl-CoA => Malonyl-[acyl-carrier protein]. Malonyl-CoA + Acyl-carrier protein <=> CoA + Malonyl-[acyl-carrier protein] (R01626, EC 2.3.1.39). Catalysed by [acyl-carrier-protein] S-malonyltransferase: BLM15_07070.
Step 3: From the substrate of step 1: Acetyl-CoA => Acetyl-[acyl-carrier protein]. Reaction R01624. No gene is listed for this step.
Step 4: Acetyl-[acyl-carrier protein] + Malonyl-[acyl-carrier protein] => Acetoacetyl-[acp]. Reaction R04355 (BLM15_17540, BLM15_02635, BLM15_07055, BLM15_21680, BLM15_21685), as in step 1 of module M00083.
Alternative to steps 3-4: Acetyl-CoA + Malonyl-[acyl-carrier protein] => Acetoacetyl-[acp]. Acetyl-CoA + Malonyl-[acyl-carrier protein] <=> Acetoacetyl-[acp] + CoA + CO2 (R10707, EC 2.3.1.180). Catalysed by 3-oxoacyl-[acyl-carrier-protein] synthase III: BLM15_10080.

Further reactions:
Hexadecanoic acid => Palmitoyl-CoA. ATP + Hexadecanoic acid + CoA <=> AMP + Palmitoyl-CoA + Diphosphate (R01280, EC 6.2.1.3). Catalysed by long-chain-fatty-acid---CoA ligase: BLM15_09475, BLM15_13870, BLM15_22155.
Acyl-[acyl-carrier protein] + Malonyl-[acyl-carrier protein] => 3-Oxoacyl-[acyl-carrier protein]. Acyl-[acyl-carrier protein] + Malonyl-[acyl-carrier protein] <=> 3-Oxoacyl-[acyl-carrier protein] + CO2 + Acyl-carrier protein (R02768, EC 2.3.1.179, 2.3.1.41). Catalysed by 3-oxoacyl-[acyl-carrier-protein] synthase I: BLM15_17540; 3-oxoacyl-[acyl-carrier-protein] synthase II: BLM15_02635, BLM15_07055, BLM15_21680, BLM15_21685.
3-Oxoacyl-[acyl-carrier protein] <=> (3R)-3-Hydroxyacyl-[acyl-carrier protein]. (3R)-3-Hydroxyacyl-[acyl-carrier protein] + NADP+ <=> 3-Oxoacyl-[acyl-carrier protein] + NADPH + H+ (R02767, EC 1.1.1.100). Catalysed by 3-oxoacyl-[acyl-carrier protein] reductase: fabG, BLM15_01075, BLM15_02215, BLM15_07065, BLM15_18535, BLM15_18570, BLM15_21675, BLM15_26200, BLM15_28160.
(3R)-3-Hydroxyacyl-[acyl-carrier protein] <=> trans-2,3-Dehydroacyl-[acyl-carrier protein]. (3R)-3-Hydroxyacyl-[acyl-carrier protein] <=> trans-2,3-Dehydroacyl-[acyl-carrier protein] + H2O (R10208, EC 4.2.1.59). Catalysed by 3-hydroxyacyl-[acyl-carrier protein] dehydratase / trans-2-decenoyl-[acyl-carrier protein] isomerase: BLM15_17545; 3-hydroxyacyl-[acyl-carrier-protein] dehydratase: BLM15_05695, BLM15_21690.
trans-2,3-Dehydroacyl-[acyl-carrier protein] <=> Acyl-[acyl-carrier protein]. Acyl-[acyl-carrier protein] + NAD+ <=> trans-2,3-Dehydroacyl-[acyl-carrier protein] + NADH + H+ (R01403, EC 1.3.1.9). Catalysed by enoyl-[acyl-carrier protein] reductase I: BLM15_17530, BLM15_24640; enoyl-[acyl-carrier protein] reductase II: BLM15_17735.
trans-2,3-Dehydroacyl-[acyl-carrier protein] <=> Acyl-[acyl-carrier protein]. Acyl-[acyl-carrier protein] + NADP+ <=> trans-2,3-Dehydroacyl-[acyl-carrier protein] + NADPH + H+ (R01404, EC 1.3.1.10). Catalysed by enoyl-[acyl-carrier protein] reductase I: BLM15_17530, BLM15_24640.
Hexadecanoyl-[acp] + Malonyl-[acyl-carrier protein] => 3-Oxostearoyl-[acp]. Hexadecanoyl-[acp] + Malonyl-[acyl-carrier protein] <=> 3-Oxostearoyl-[acp] + Acyl-carrier protein + CO2 (R07762, EC 2.3.1.179, 2.3.1.41). Catalysed by 3-oxoacyl-[acyl-carrier-protein] synthase I: BLM15_17540; 3-oxoacyl-[acyl-carrier-protein] synthase II: BLM15_02635, BLM15_07055, BLM15_21680, BLM15_21685.
3-Oxostearoyl-[acp] <=> (3R)-3-Hydroxyoctadecanoyl-[acyl-carrier protein]. 3-Oxostearoyl-[acp] + NADPH + H+ <=> (3R)-3-Hydroxyoctadecanoyl-[acyl-carrier protein] + NADP+ (R07763, EC 1.1.1.100). Catalysed by 3-oxoacyl-[acyl-carrier protein] reductase: fabG, BLM15_01075, BLM15_02215, BLM15_07065, BLM15_18535, BLM15_18570, BLM15_21675, BLM15_26200, BLM15_28160.
(3R)-3-Hydroxyoctadecanoyl-[acyl-carrier protein] <=> (2E)-Octadecenoyl-[acp]. (3R)-3-Hydroxyoctadecanoyl-[acyl-carrier protein] <=> (2E)-Octadecenoyl-[acp] + H2O (R07764, EC 2.3.1.-, 4.2.1.-). Catalysed by 3-hydroxyacyl-[acyl-carrier-protein] dehydratase: BLM15_05695, BLM15_21690.
(2E)-Octadecenoyl-[acp] <=> Octadecanoyl-[acyl-carrier protein]. (2E)-Octadecenoyl-[acp] + NADH + H+ <=> Octadecanoyl-[acyl-carrier protein] + NAD+ (R07765, EC 1.3.1.9). Catalysed by enoyl-[acyl-carrier protein] reductase I: BLM15_17530, BLM15_24640; enoyl-[acyl-carrier protein] reductase II: BLM15_17735.
trans-Dec-2-enoyl-[acp] <=> cis-Dec-3-enoyl-[acp] (R07639, EC 5.3.3.14). Catalysed by 3-hydroxyacyl-[acyl-carrier protein] dehydratase / trans-2-decenoyl-[acyl-carrier protein] isomerase: BLM15_17545.
Long-chain fatty acid => Long-chain acyl-CoA. ATP + Long-chain fatty acid + CoA <=> AMP + Diphosphate + Long-chain acyl-CoA (R00390, EC 6.2.1.3). Catalysed by long-chain-fatty-acid---CoA ligase: BLM15_09475, BLM15_13870, BLM15_22155.

Other genes on the map:
BLM15_07060: acyl carrier protein [K02078]

Compounds on the reference map, across all species:
Acetyl-CoA; Malonyl-CoA; Palmitoyl-CoA; Acyl-[acyl-carrier protein]; Acyl-carrier protein; Hexadecanoic acid; Malonate; Long-chain fatty acid; 3-Oxoacyl-[acyl-carrier protein]; trans-2,3-Dehydroacyl-[acyl-carrier protein]; (9Z)-Octadecenoic acid; Oleoyl-[acyl-carrier protein]; Malonyl-[acyl-carrier protein]; (3R)-3-Hydroxyacyl-[acyl-carrier protein]; Octadecanoic acid; Decanoic acid; Dodecanoic acid; Long-chain acyl-CoA; Acetyl-[acyl-carrier protein]; Octadecanoyl-[acyl-carrier protein]; cis-Dec-3-enoyl-[acp]; But-2-enoyl-[acyl-carrier protein]; (3R)-3-Hydroxybutanoyl-[acyl-carrier protein]; (3R)-3-Hydroxydecanoyl-[acyl-carrier protein]; (3R)-3-Hydroxyoctanoyl-[acyl-carrier protein]; (3R)-3-Hydroxypalmitoyl-[acyl-carrier protein]; (3R)-3-Hydroxytetradecanoyl-[acyl-carrier protein]; Dodecanoyl-[acyl-carrier protein]; Acetoacetyl-[acp]; Butyryl-[acp]; 3-Oxohexanoyl-[acp]; (3R)-3-Hydroxyhexanoyl-[acyl-carrier protein]; trans-Hex-2-enoyl-[acp]; Hexanoyl-[acp]; 3-Oxooctanoyl-[acp]; trans-Oct-2-enoyl-[acp]; Octanoyl-[acp]; 3-Oxodecanoyl-[acp]; trans-Dec-2-enoyl-[acp]; Decanoyl-[acp]; 3-Oxododecanoyl-[acp]; (3R)-3-Hydroxydodecanoyl-[acyl-carrier protein]; trans-Dodec-2-enoyl-[acp]; 3-Oxotetradecanoyl-[acp]; trans-Tetradec-2-enoyl-[acp]; Tetradecanoyl-[acp]; 3-Oxohexadecanoyl-[acp]; trans-Hexadec-2-enoyl-[acp]; Hexadecanoyl-[acp]; Octanoic acid; Tetradecanoic acid; (9Z)-Hexadecenoic acid; 3-Oxostearoyl-[acp]; (3R)-3-Hydroxyoctadecanoyl-[acyl-carrier protein]; (2E)-Octadecenoyl-[acp]; Hexadecenoyl-[acyl-carrier protein]; Long-chain acyl-[acyl-carrier protein]; n-7 Unsaturated acyl-[acyl-carrier protein]

Modules complete in this genome:
beta-Oxidation, acyl-CoA synthesis (M00086)
Fatty acid biosynthesis, initiation (M00082)
Fatty acid biosynthesis, elongation (M00083)

Related pathways:
Citrate cycle (TCA cycle); Fatty acid degradation; Mycolic acid biosynthesis; beta-Alanine metabolism; Glycerolipid metabolism; Glycerophospholipid metabolism; Pyruvate metabolism; Lipoic acid metabolism
